Organism: Chlamydomonas reinhardtii
Source: MapMan bin assignment (MapMan 3, JGI v5.5)

Regulation of transcription (1):
- CHLRE_03g201850v5 (uncharacterized protein)

MapMan bin: cell > motility > eukaryotes > radial spoke > head;DNA > repair;RNA
Parent bin: cell > motility > eukaryotes > radial spoke > head;DNA
Child terms with annotated genes: cell > motility > eukaryotes > radial spoke > head;DNA > repair;RNA > regulation of transcription (1)
